Pathway: Pantothenate and CoA biosynthesis - Mycolicibacterium aichiense
KEGG pathway maic00770
Organism: Mycolicibacterium aichiense (Prokaryotes > Bacteria > Actinomycetota > Mycolicibacterium)
Projected from a reference pathway through KEGG orthologs, so not all of it need apply to this organism.
Class: Metabolism > Metabolism of cofactors and vitamins

[Pantothenate biosynthesis, valine/L-aspartate => pantothenate (module M00119, complete in this genome)]
1) L-Valine <=> 3-Methyl-2-oxobutanoic acid. L-Valine + 2-Oxoglutarate <=> 3-Methyl-2-oxobutanoic acid + L-Glutamate (R01214, EC 2.6.1.42). Catalysed by branched-chain amino acid aminotransferase: ilvE (MAIC_33550), MAIC_37790.
2) 3-Methyl-2-oxobutanoic acid => 2-Dehydropantoate. 5,10-Methylenetetrahydrofolate + 3-Methyl-2-oxobutanoic acid + H2O <=> Tetrahydrofolate + 2-Dehydropantoate (R01226, EC 2.1.2.11). Catalysed by 3-methyl-2-oxobutanoate hydroxymethyltransferase: panB (MAIC_33820).
3) 2-Dehydropantoate <=> (R)-Pantoate. (R)-Pantoate + NADP+ <=> 2-Dehydropantoate + NADPH + H+ (R02472, EC 1.1.1.169). Catalysed by 2-dehydropantoate 2-reductase: MAIC_22540.
4) New starting compound: L-Aspartate => beta-Alanine. L-Aspartate <=> beta-Alanine + CO2 (R00489, EC 4.1.1.11). Catalysed by aspartate 1-decarboxylase: panD (MAIC_04800).
5) (R)-Pantoate + beta-Alanine => Pantothenate. ATP + (R)-Pantoate + beta-Alanine <=> AMP + Diphosphate + Pantothenate (R02473, EC 6.3.2.1). Catalysed by pantoate--beta-alanine ligase: panC (MAIC_04790).

[Coenzyme A biosynthesis, pantothenate => CoA (module M00120, complete in this genome)]
1) Pantothenate => D-4'-Phosphopantothenate. ATP + Pantothenate <=> ADP + D-4'-Phosphopantothenate (R03018, EC 2.7.1.33). Catalysed by type I pantothenate kinase: coaA (MAIC_44020); type III pantothenate kinase: coaX (MAIC_04810).
2) D-4'-Phosphopantothenate => (R)-4'-Phosphopantothenoyl-L-cysteine. CTP + D-4'-Phosphopantothenate + L-Cysteine <=> CMP + Diphosphate + (R)-4'-Phosphopantothenoyl-L-cysteine (R04231, EC 6.3.2.5). Catalysed by phosphopantothenoylcysteine decarboxylase / phosphopantothenate---cysteine ligase: coaBC (MAIC_23510).
3) (R)-4'-Phosphopantothenoyl-L-cysteine => Pantetheine 4'-phosphate. (R)-4'-Phosphopantothenoyl-L-cysteine <=> Pantetheine 4'-phosphate + CO2 (R03269, EC 4.1.1.36). Catalysed by phosphopantothenoylcysteine decarboxylase / phosphopantothenate---cysteine ligase: coaBC.
4) Pantetheine 4'-phosphate <=> Dephospho-CoA. ATP + Pantetheine 4'-phosphate <=> Diphosphate + Dephospho-CoA (R03035, EC 2.7.7.3). Catalysed by pantetheine-phosphate adenylyltransferase: coaD (MAIC_18260).
5) Dephospho-CoA => CoA. ATP + Dephospho-CoA <=> ADP + CoA (R00130, EC 2.7.1.24). Catalysed by dephospho-CoA kinase: coaE (MAIC_31920).

[Pantothenate biosynthesis, 2-oxoisovalerate/spermine => pantothenate (module M00913, partly present)]
1) 3-Methyl-2-oxobutanoic acid => 2-Dehydropantoate. Reaction R01226 (panB), as in step 2 of module M00119.
2) 2-Dehydropantoate <=> (R)-Pantoate. Reaction R02472 (MAIC_22540), as in step 3 of module M00119.
3) New starting compound: Spermine => 3-Aminopropanal. Spermine + Oxygen + H2O <=> Spermidine + 3-Aminopropanal + Hydrogen peroxide (R09076, EC 1.5.3.17). Catalysed by polyamine oxidase: MAIC_40090.
4) 3-Aminopropanal => beta-Alanine. 3-Aminopropanal + NAD+ + H2O <=> beta-Alanine + NADH + H+ (R00904, EC 1.2.1.3). Catalysed by aldehyde dehydrogenase (NAD+): MAIC_06520, MAIC_07790, MAIC_10120, MAIC_29280, MAIC_30340, MAIC_34040, MAIC_38330, MAIC_41100, MAIC_53250, MAIC_54670.
5) (R)-Pantoate + beta-Alanine => Pantothenate. Reaction R02473 (panC), as in step 5 of module M00119.

[Further reactions]
Pantetheine 4'-phosphate <=> Dephospho-CoA. Dephospho-CoA + H2O <=> Pantetheine 4'-phosphate + AMP (R03036, EC 3.6.1.9). Catalysed by nucleoside triphosphate diphosphatase: mazG (MAIC_10440).
CoA + Apo-[acyl-carrier protein] => Acyl-carrier protein + Adenosine 3',5'-bisphosphate. CoA + Apo-[acyl-carrier protein] <=> Adenosine 3',5'-bisphosphate + Acyl-carrier protein (R01625, EC 2.7.8.7). Catalysed by holo-[acyl-carrier protein] synthase: acpS (MAIC_37400).
Pyruvate => (S)-2-Acetolactate. (S)-2-Acetolactate + CO2 <=> 2 Pyruvate (R00226, EC 2.2.1.6). Catalysed by acetolactate synthase I/II/III large subunit: ilvX (MAIC_06010), MAIC_14440, ilvB (MAIC_17900), MAIC_30350; acetolactate synthase I/III small subunit: ilvH (MAIC_17910).
(S)-2-Acetolactate => (R)-2,3-Dihydroxy-3-methylbutanoate. (R)-2,3-Dihydroxy-3-methylbutanoate + NADP+ <=> (S)-2-Acetolactate + NADPH + H+ (R04439, EC 1.1.1.86). Catalysed by ketol-acid reductoisomerase: ilvC (MAIC_17920).
(R)-2,3-Dihydroxy-3-methylbutanoate => 3-Methyl-2-oxobutanoic acid. (R)-2,3-Dihydroxy-3-methylbutanoate <=> 3-Methyl-2-oxobutanoic acid + H2O (R04441, EC 4.2.1.9). Catalysed by dihydroxy-acid dehydratase: ilvD (MAIC_53940).
5,6-Dihydrouracil => 3-Ureidopropionate. 5,6-Dihydrouracil + H2O <=> 3-Ureidopropionate (R02269, EC 3.5.2.2). Catalysed by dihydropyrimidinase: hyuA (MAIC_53510).
Pantetheine => Pantetheine 4'-phosphate. ATP + Pantetheine <=> ADP + Pantetheine 4'-phosphate (R02971, EC 2.7.1.33). Catalysed by type I pantothenate kinase: coaA; type III pantothenate kinase: coaX.
N-((R)-Pantothenoyl)-L-cysteine => (R)-4'-Phosphopantothenoyl-L-cysteine. ATP + N-((R)-Pantothenoyl)-L-cysteine <=> ADP + (R)-4'-Phosphopantothenoyl-L-cysteine (R04391, EC 2.7.1.33). Catalysed by type I pantothenate kinase: coaA; type III pantothenate kinase: coaX.

[Modules complete in this genome]
Valine/isoleucine biosynthesis, pyruvate => valine / 2-oxobutanoate => isoleucine (M00019)
Pantothenate biosynthesis, valine/L-aspartate => pantothenate (M00119)
Coenzyme A biosynthesis, pantothenate => CoA (M00120)
